Organism: Hymenobacter qilianensis. Proteins placed by automatic annotation (unreviewed entries).

Sub-pathway: pyridoxine 5'-phosphate from D-erythrose 4-phosphate
Step 5 of 5: pyridoxine 5'-phosphate synthase (EC 2.6.99.2). Genes: pdxJ (H9L05_05050, A0A7H0GXN0)
  3-amino-2-oxopropyl phosphate + 1-deoxy-D-xylulose 5-phosphate = pyridoxine 5'-phosphate + phosphate + 2 H2O + H(+) [RHEA:15265]

Pathway: pyridoxine 5'-phosphate biosynthesis (cofactor biosynthesis) in Hymenobacter qilianensis.
